One subsystem of EMBL GEMs Massilia timonae NEU, a genome-scale metabolic model of Massilia timonae NEU: 12 reactions and 11 genes.
The model file names no subsystems; reactions are grouped by the subsystem or pathway that their identifiers have in BiGG, VMH, KEGG or MetaCyc, so a group may be only a fragment of its pathway.

1. 6-phosphogluconate dehydratase, EC 4.2.1.12
   6-Phospho-D-gluconate => 2-Dehydro-3-deoxy-D-gluconate 6-phosphate + H2O  (cytosol)
   Genes: WP_071361706.1

2. 2-dehydro-3-deoxy-phosphogluconate aldolase, EC 4.1.2.55
   2-Dehydro-3-deoxy-D-gluconate 6-phosphate => Glyceraldehyde 3-phosphate + Pyruvate  (cytosol)
   Genes: WP_071361707.1

3. Transaldolase, EC 2.2.1.2
   Glyceraldehyde 3-phosphate + Sedoheptulose 7-phosphate <=> D-Erythrose 4-phosphate + D-Fructose 6-phosphate  (cytosol)
   Genes: WP_071361696.1

4. Sedoheptulose 1,7-bisphosphate D-glyceraldehyde-3-phosphate-lyase, EC 4.1.2.13
   Sedoheptulose 1,7-bisphosphate <=> Dihydroxyacetone phosphate + D-Erythrose 4-phosphate  (cytosol)
   Genes: WP_071361260.1

5. Transketolase, EC 2.2.1.1
   D-Erythrose 4-phosphate + D-Xylulose 5-phosphate <=> D-Fructose 6-phosphate + Glyceraldehyde 3-phosphate  (cytosol)
   Genes: WP_071360186.1 or (WP_071362258.1 and WP_071362259.1)

6. Transketolase, EC 2.2.1.1
   Alpha-D-Ribose 5-phosphate + D-Xylulose 5-phosphate <=> Glyceraldehyde 3-phosphate + Sedoheptulose 7-phosphate  (cytosol)
   Genes: WP_071360186.1 or (WP_071362258.1 and WP_071362259.1)

7. Glucose 6-phosphate dehydrogenase, EC 1.1.1.49
   D-Glucose 6-phosphate + NADP+ <=> 6-phospho-D-glucono-1,5-lactone + H+ + NADPH  (cytosol)
   Genes: WP_071361699.1

8. Glucose 6 phosphate isomerase, EC 5.3.1.9
   D-Glucose 6-phosphate <=> Beta D glucose 6 phosphate  (cytosol)
   Genes: WP_071361705.1

9. Beta-D-Glucose-6-phosphate NADP+ 1-oxoreductase, EC 1.1.1.49
   NADP+ + Beta D glucose 6 phosphate => 6-phospho-D-glucono-1,5-lactone + H+ + NADPH  (cytosol)
   Genes: WP_071361699.1

10. Ribose-5-phosphate isomerase, EC 5.3.1.6
   Alpha-D-Ribose 5-phosphate <=> D-Ribulose 5-phosphate  (cytosol)
   Genes: WP_071361729.1

11. Ribulose 5-phosphate 3-epimerase, EC 5.1.3.1
   D-Ribulose 5-phosphate <=> D-Xylulose 5-phosphate  (cytosol)
   Genes: WP_005671468.1

12. Sedoheptulose-bisphosphatase, EC 3.1.3.37
   H2O + Sedoheptulose 1,7-bisphosphate => Phosphate + Sedoheptulose 7-phosphate  (cytosol)

Subsystem: Pentose phosphate pathway